Glycine, serine, alanine, and threonine metabolism in Nitratireductor soli ZZ 1
Subsystem of EMBL GEMs Nitratireductor soli ZZ 1, a genome-scale metabolic model of Nitratireductor soli ZZ 1. It holds 4 reactions and 4 genes.
The model file names no subsystems; reactions are grouped by the subsystem or pathway that their identifiers have in BiGG, VMH, KEGG or MetaCyc, so a group may be only a fragment of its pathway.

- L-2-Amino-3-oxobutanoate + CoA → Acetyl-CoA + Glycine in the cytosol. Glycine C acetyltransferase  irreversible (EC 2.3.1.37), encoded by WP_048649268.1.
- L-Homoserine + NAD+ ⇌ L-Aspartate 4-semialdehyde + H+ + NADH in the cytosol. HSDx (EC 1.1.1.3), encoded by WP_048647870.1.
- L-Allo-threonine → Acetaldehyde + Glycine in the cytosol. L-allo-Threonine Aldolase (EC 4.1.2.5), encoded by WP_048647485.1 or WP_048647656.1.
- L-Threonine → Acetaldehyde + Glycine in the cytosol. Threonine aldolase (EC 4.1.2.5), encoded by WP_048647485.1 or WP_048647656.1.